Phosphotransferase system (PTS) - Planktomarina temperata
KEGG pathway ptp02060
Organism: Planktomarina temperata (Prokaryotes > Bacteria > Alphaproteobacteria > Planktomarina)
Derived from the reference map by orthology, which does not show that the pathway is active here.
Class: Environmental Information Processing > Membrane transport

The phosphoenolpyruvate (PEP)-dependent phosphotransferase system (PTS) is a major mechanism used by bacteria for uptake of carbohydrates, particularly hexoses, hexitols, and disaccharides, where the source of energy is from PEP. The PTS consists of two general components, enzyme I (EI) and histidine phosphocarrier protein (HPr), and of membrane-bound sugar specific permeases (enzymes II). Each enzyme II (EII) complex consists of one or two hydrophobic integral membrane domains (domains C and D) and two hydrophilic domains (domains A and B). EII complexes may exist as distinct proteins or as a single multidomain protein. The PTS catalyzes the uptake of carbohydrates and their conversion into their respective phosphoesters during transport. There are four successive phosphoryl transfers in the PTS. Initial autophosphorylation of EI, using PEP as a substrate, is followed by transfer of the phosphoryl group from EI to HPr. EIIA catalyzes the self-phosphoryl transfer from HPr after which the phosphoryl group is transferred to histidine or cysteine residues of EIIB. The sugar is transported through the membrane-bound EIIC and is phosphorylated by the appropriate sugar-specific EIIB.

Interactions and regulation (reference wiring, genes placed by orthology)
- ptsO activates RCA23_c05280 [manXa] by phosphorylation.
- RCA23_c05280 [manXa] is linked to D-Mannose 6-phosphate (relation type not given).
- D-Mannose is linked to RCA23_c05280 [manXa] (relation type not given).
- Nitrogen is linked to ptsN (relation type not given).

Genes
- ptsO (RCA23_c05290): phosphocarrier protein NPr [K02784]
- RCA23_c05280: hypothetical protein, PTS system mannose-specific EIIA component [K02793; EC 2.7.1.191]
- pstI (RCA23_c19330): phosphoenolpyruvate-protein phosphotransferase PstI [K08484; EC 2.7.3.9]
- ptsN (RCA23_c30180): nitrogen regulatory protein PtsN [K02806; EC 2.7.1.-]
